Cell cycle organisation > mitosis and meiosis > metaphase to anaphase transition > Anaphase-Promoting Complex/Cyclosome (APC/C)-dependent ubiquitination > activator protein (FZR)
Oryza sativa Kitaake, MapMan bin assignment (PLAZA 5.0)

Identifier: 13.3.3.1.3
Parent bin: Cell cycle organisation > mitosis and meiosis > metaphase to anaphase transition > Anaphase-Promoting Complex/Cyclosome (APC/C)-dependent ubiquitination

Genes assigned to this bin (2):
- OsKitaake01g490600
- OsKitaake03g020100
